Pentose phosphate pathway in Nitrospirillum iridis

Class: Carbohydrate degradation. Proteins placed by automatic annotation (unreviewed entries).

Sub-pathway: D-glyceraldehyde 3-phosphate and beta-D-fructose 6-phosphate from D-ribose 5-phosphate and D-xylulose 5-phosphate (non-oxidative stage)
Step 2 of 3: transaldolase (EC 2.2.1.2). Genes: tal (FHS74_000197, A0A7X0AT79)
  D-sedoheptulose 7-phosphate + D-glyceraldehyde 3-phosphate = D-erythrose 4-phosphate + beta-D-fructose 6-phosphate [RHEA:17053]

Sub-pathway: D-ribulose 5-phosphate from D-glucose 6-phosphate (oxidative stage)
Step 1 of 3: glucose-6-phosphate dehydrogenase (NADP(+)) (EC 1.1.1.49); glucose-6-phosphate dehydrogenase [NAD(P)(+)] (EC 1.1.1.363). Genes: zwf (FHS74_001886, A0A7X0EDT7)
  D-glucose 6-phosphate + NADP(+) = 6-phospho-D-glucono-1,5-lactone + NADPH + H(+) [RHEA:15841]
